Serine biosynthesis in Parasedimentitalea marina W43

Genome GCF_004006175.1 (Alphaproteobacteria); 4 of 4 orthologous groups present.

- SerA, Phosphoglycerate dehydrogenase (COG0111; EC 1.1.1.95): EBB79_RS16250 (WP_127749867.1, 327 aa), EBB79_RS17430 (WP_127750112.1, 308 aa), EBB79_RS21225 (WP_127750805.1, 531 aa)
  (2R)-3-phosphoglycerate + NAD(+) = 3-phosphooxypyruvate + NADH + H(+)
- SerC, Phosphoserine aminotransferase (COG1932; EC 2.6.1.52): EBB79_RS21220 (WP_127750804.1, 382 aa)
  (1) O-phospho-L-serine + 2-oxoglutarate = 3-phosphooxypyruvate + L-glutamate. (2) 4-(phosphooxy)-L-threonine + 2-oxoglutarate = (R)-3-hydroxy-2-oxo-4-phosphooxybutanoate + L-glutamate
- SerB, Phosphoserine phosphatase (COG0560; EC 3.1.3.3): EBB79_RS21210 (WP_127750802.1, 291 aa)
  (1) O-phospho-L-serine + H2O = L-serine + phosphate. (2) O-phospho-D-serine + H2O = D-serine + phosphate
- GlyA, Glycine/serine hydroxymethyltransferase (COG0112; EC 2.1.2.1): EBB79_RS13155 (WP_127749311.1, 431 aa), EBB79_RS25415 (WP_274594871.1, 176 aa)
  (6R)-5,10-methylene-5,6,7,8-tetrahydrofolate + glycine + H2O = (6S)-5,6,7,8-tetrahydrofolate + L-serine
